Organism: Flavobacterium subsaxonicum WB 4.1-42 = DSM 21790. Proteins placed by automatic annotation (unreviewed entries).

Member: glucuronate isomerase (EC 5.3.1.12). Genes: uxaC (Q766_03430, A0A0A2MS81)
  D-glucuronate = D-fructuronate [RHEA:13049]
  aldehydo-D-galacturonate = keto-D-tagaturonate [RHEA:27702]
Member: mannonate dehydratase (EC 4.2.1.8). Genes: uxuA (Q766_03425, A0A0A2MUQ1)
  D-mannonate = 2-dehydro-3-deoxy-D-gluconate + H2O [RHEA:20097]

Pathway: pentose and glucuronate interconversion (carbohydrate metabolism) in Flavobacterium subsaxonicum WB 4.1-42 = DSM 21790.
